Coenzyme A biosynthesis in Halarchaeum grantii

Class: Cofactor biosynthesis. Proteins placed by automatic annotation (unreviewed entries).

Sub-pathway: CoA from (R)-pantothenate
Step 3 of 5: phosphopantothenoylcysteine decarboxylase (EC 4.1.1.36); phosphopantothenate--cysteine ligase (CTP) (EC 6.3.2.5). Genes: coaBC (GCM10009037_12270, A0A830F1G3)
  N-[(R)-4-phosphopantothenoyl]-L-cysteine + H(+) = (R)-4'-phosphopantetheine + CO2 [RHEA:16793]
  (R)-4'-phosphopantothenate + L-cysteine + CTP = N-[(R)-4-phosphopantothenoyl]-L-cysteine + CMP + diphosphate + H(+) [RHEA:19397]
Step 4 of 5: pantetheine-phosphate adenylyltransferase (EC 2.7.7.3). Genes: coaD (GCM10009037_03980, A0A830ETN5)
  (R)-4'-phosphopantetheine + ATP + H(+) = 3'-dephospho-CoA + diphosphate [RHEA:19801]

Not placed at a step:
Member: 3-methyl-2-oxobutanoate hydroxymethyltransferase (EC 2.1.2.11). Genes: panB (GCM10009037_04480, A0A830ETT0)
  (6R)-5,10-methylene-5,6,7,8-tetrahydrofolate + 3-methyl-2-oxobutanoate + H2O = 2-dehydropantoate + (6S)-5,6,7,8-tetrahydrofolate [RHEA:11824]
Member: aspartate 1-decarboxylase (EC 4.1.1.11). Genes: mfnA (GCM10009037_14610, A0A830F999)
  L-aspartate + H(+) = beta-alanine + CO2 [RHEA:19497]
Member: 4-phosphopantoate--beta-alanine ligase (EC 6.3.2.36). Genes: GCM10009037_15370 (A0A830F2D6)
  (R)-4-phosphopantoate + beta-alanine + ATP = (R)-4'-phosphopantothenate + AMP + diphosphate + H(+) [RHEA:27930]
Member: pantoate kinase (EC 2.7.1.169). Genes: GCM10009037_15360 (A0A830F2D4)
  (R)-pantoate + ATP = (R)-4-phosphopantoate + ADP + H(+) [RHEA:28246]
Member: GTP-dependent dephospho-CoA kinase (EC 2.7.1.237). Genes: GCM10009037_09860 (A0A830F0S3)
  3'-dephospho-CoA + GTP = GDP + CoA + H(+) [RHEA:61156]
Member: 2-dehydropantoate 2-reductase (EC 1.1.1.169). Genes: GCM10009037_04670 (A0A830EZ39), GCM10009037_13010 (A0A830F8W0)
  (R)-pantoate + NAD(+) = 2-dehydropantoate + NADH + H(+) [RHEA:61292]
  (R)-pantoate + NADP(+) = 2-dehydropantoate + NADPH + H(+) [RHEA:16233]
